Trib2
Organism: Rattus norvegicus (translated from human by orthology)
Evidence: text mining, prediction, high-throughput screens or automatic expansion of pathway diagrams; not curated as such by hand
Identifier: A0A8J8XB91

Text-mined or predicted regulation:
1. Anxa6 acts on Trib2 [Sparser; PMID 24211582]
2. Prdm14 regulates transcription of Trib2 [PAZAR, DoRothEA confidence D; PMID 20953172]
3. Transcription factors without a cited paper, each regulates transcription of Trib2: A0A8I5ZMQ8, A6IHU9, Egr1, Fos, Foxa1, Gata2, Gata3, Hnf4a, Mitf, Runx1, Tfap2c [PAZAR, DoRothEA confidence D]; Ets1 [ARACNe-GTEx, PAZAR, DoRothEA confidence D]; Foxp1 [HOCOMOCO, PAZAR, DoRothEA confidence C]; Rad21 [ENCODE-proximal]; Znf740 [ReMap, DoRothEA confidence D]